Organism: Chara braunii
Source: MapMan bin assignment (PLAZA 5.0)

Genes assigned to this bin (1):
- CBR_g30595

MapMan bin: Protein homeostasis > ubiquitin-proteasome system > N-degron pathways > Pro/N-degron pathway > GID ubiquitination complex > ubiquitin ligase component GID2
Identifier: 19.2.1.3.1.2
Parent bin: Protein homeostasis > ubiquitin-proteasome system > N-degron pathways > Pro/N-degron pathway > GID ubiquitination complex
